L-phenylalanine degradation in Sagittula stellata E-37

Class: Amino-acid degradation. Proteins placed by automatic annotation (unreviewed entries).

Other members. Genes: SSE37_24549 (A3K105)
